Pyridoxal 5'-phosphate biosynthesis in Micromonospora craterilacus

Class: Cofactor biosynthesis. Proteins placed by automatic annotation (unreviewed entries).

Member: pyridoxal 5'-phosphate synthase (glutamine hydrolyzing) (EC 4.3.3.6). Genes: pdxS (C1I95_04095, A0A2W2FMM2)
  aldehydo-D-ribose 5-phosphate + D-glyceraldehyde 3-phosphate + L-glutamine = pyridoxal 5'-phosphate + L-glutamate + phosphate + 3 H2O + H(+) [RHEA:31507]
Member: pyridoxal 5'-phosphate synthase (glutamine hydrolyzing) (EC 4.3.3.6); glutaminase (EC 3.5.1.2). Genes: pdxT (C1I95_04090, A0A2W2EFD3)
  aldehydo-D-ribose 5-phosphate + D-glyceraldehyde 3-phosphate + L-glutamine = pyridoxal 5'-phosphate + L-glutamate + phosphate + 3 H2O + H(+) [RHEA:31507]
  L-glutamine + H2O = L-glutamate + NH4(+) [RHEA:15889]
